IMP biosynthesis via de novo pathway in Pelagerythrobacter aerophilus

Class: Purine metabolism. Proteins placed by automatic annotation (unreviewed entries).

Sub-pathway: IMP from 5-formamido-1-(5-phospho-D-ribosyl)imidazole-4-carboxamide
Step 1 of 1: IMP cyclohydrolase (EC 3.5.4.10); phosphoribosylaminoimidazolecarboxamide formyltransferase (EC 2.1.2.3). Genes: purH (D2V04_16685, A0A418NDL1)
  IMP + H2O = 5-formamido-1-(5-phospho-D-ribosyl)imidazole-4-carboxamide [RHEA:18445]
  (6R)-10-formyltetrahydrofolate + 5-amino-1-(5-phospho-beta-D-ribosyl)imidazole-4-carboxamide = 5-formamido-1-(5-phospho-D-ribosyl)imidazole-4-carboxamide + (6S)-5,6,7,8-tetrahydrofolate [RHEA:22192]

Sub-pathway: N(1)-(5-phospho-D-ribosyl)glycinamide from 5-phospho-alpha-D-ribose 1-diphosphate
Step 1 of 2: amidophosphoribosyltransferase (EC 2.4.2.14). Genes: purF (D2V04_07675, A0A418NIK3)
  5-phospho-beta-D-ribosylamine + L-glutamate + diphosphate = 5-phospho-alpha-D-ribose 1-diphosphate + L-glutamine + H2O [RHEA:14905]
Step 2 of 2: phosphoribosylamine--glycine ligase (EC 6.3.4.13). Genes: purD (D2V04_13620, A0A418NGE4)
  5-phospho-beta-D-ribosylamine + glycine + ATP = N(1)-(5-phospho-beta-D-ribosyl)glycinamide + ADP + phosphate + H(+) [RHEA:17453]

Sub-pathway: N(2)-formyl-N(1)-(5-phospho-D-ribosyl)glycinamide from N(1)-(5-phospho-D-ribosyl)glycinamide (10-formyl THF route)
Step 1 of 1: phosphoribosylglycinamide formyltransferase 1 (EC 2.1.2.2). Genes: purN (D2V04_11405, A0A418NFX3)
  N(1)-(5-phospho-beta-D-ribosyl)glycinamide + (6R)-10-formyltetrahydrofolate = N(2)-formyl-N(1)-(5-phospho-beta-D-ribosyl)glycinamide + (6S)-5,6,7,8-tetrahydrofolate + H(+) [RHEA:15053]

Sub-pathway: N(2)-formyl-N(1)-(5-phospho-D-ribosyl)glycinamide from N(1)-(5-phospho-D-ribosyl)glycinamide (formate route)
Step 1 of 1: phosphoribosylglycinamide formyltransferase 2 (EC 6.3.1.21). Genes: purT (D2V04_03145, A0A418NKY1)
  N(1)-(5-phospho-beta-D-ribosyl)glycinamide + formate + ATP = N(2)-formyl-N(1)-(5-phospho-beta-D-ribosyl)glycinamide + ADP + phosphate + H(+) [RHEA:24829]

Sub-pathway: 5-amino-1-(5-phospho-D-ribosyl)imidazole from N(2)-formyl-N(1)-(5-phospho-D-ribosyl)glycinamide
Step 1 of 2: phosphoribosylformylglycinamidine synthase (EC 6.3.5.3). Genes: purL (D2V04_05680, A0A418NJG4), purS (D2V04_06880, A0A418NJY9)
  N(2)-formyl-N(1)-(5-phospho-beta-D-ribosyl)glycinamide + L-glutamine + ATP + H2O = 2-formamido-N(1)-(5-O-phospho-beta-D-ribosyl)acetamidine + L-glutamate + ADP + phosphate + H(+) [RHEA:17129]
Step 1 of 2: phosphoribosylformylglycinamidine synthase (EC 6.3.5.3); glutaminase (EC 3.5.1.2). Genes: purQ (D2V04_06885, A0A418NK18)
  N(2)-formyl-N(1)-(5-phospho-beta-D-ribosyl)glycinamide + L-glutamine + ATP + H2O = 2-formamido-N(1)-(5-O-phospho-beta-D-ribosyl)acetamidine + L-glutamate + ADP + phosphate + H(+) [RHEA:17129]
  L-glutamine + H2O = L-glutamate + NH4(+) [RHEA:15889]
Step 2 of 2: phosphoribosylformylglycinamidine cyclo-ligase (EC 6.3.3.1). Genes: purM (D2V04_11400, A0A418NFD1)
  2-formamido-N(1)-(5-O-phospho-beta-D-ribosyl)acetamidine + ATP = 5-amino-1-(5-phospho-beta-D-ribosyl)imidazole + ADP + phosphate + H(+) [RHEA:23032]

Sub-pathway: 5-amino-1-(5-phospho-D-ribosyl)imidazole-4-carboxylate from 5-amino-1-(5-phospho-D-ribosyl)imidazole (N5-CAIR route)
Step 1 of 2: 5-(carboxyamino)imidazole ribonucleotide synthase (EC 6.3.4.18). Genes: purK (D2V04_10315, A0A418NGQ6)
  5-amino-1-(5-phospho-beta-D-ribosyl)imidazole + hydrogencarbonate + ATP = 5-carboxyamino-1-(5-phospho-D-ribosyl)imidazole + ADP + phosphate + 2 H(+) [RHEA:19317]
Step 2 of 2: 5-(carboxyamino)imidazole ribonucleotide mutase (EC 5.4.99.18). Genes: purE (D2V04_10320, A0A418NGP4)
  5-carboxyamino-1-(5-phospho-D-ribosyl)imidazole + H(+) = 5-amino-1-(5-phospho-D-ribosyl)imidazole-4-carboxylate [RHEA:13193]

Sub-pathway: 5-amino-1-(5-phospho-D-ribosyl)imidazole-4-carboxamide from 5-amino-1-(5-phospho-D-ribosyl)imidazole-4-carboxylate
Step 1 of 2: phosphoribosylaminoimidazolesuccinocarboxamide synthase (EC 6.3.2.6). Genes: purC (D2V04_04085, A0A418NIT3)
  5-amino-1-(5-phospho-D-ribosyl)imidazole-4-carboxylate + L-aspartate + ATP = (2S)-2-[5-amino-1-(5-phospho-beta-D-ribosyl)imidazole-4-carboxamido]succinate + ADP + phosphate + 2 H(+) [RHEA:22628]
Step 2 of 2: adenylosuccinate lyase (EC 4.3.2.2). Genes: D2V04_09770 (A0A418NHT9)
  (2S)-2-[5-amino-1-(5-phospho-beta-D-ribosyl)imidazole-4-carboxamido]succinate = 5-amino-1-(5-phospho-beta-D-ribosyl)imidazole-4-carboxamide + fumarate [RHEA:23920]
  N(6)-(1,2-dicarboxyethyl)-AMP = fumarate + AMP [RHEA:16853]

Sub-pathway: formate from 10-formyl-5,6,7,8-tetrahydrofolate
Step 1 of 1: formyltetrahydrofolate deformylase (EC 3.5.1.10). Genes: purU (D2V04_03165, A0A418NLB4)
  (6R)-10-formyltetrahydrofolate + H2O = (6S)-5,6,7,8-tetrahydrofolate + formate + H(+) [RHEA:19833]
